MapMan bin: Coenzyme metabolism > NAD/NADP biosynthesis > de-novo pathway > quinolinate phosphoribosyl transferase
Species: Olea europaea
Database: MapMan bin assignment (PLAZA 5.0)
Identifier: 7.9.1.3
Parent bin: Coenzyme metabolism > NAD/NADP biosynthesis > de-novo pathway

Genes assigned to this bin (3):
- Oeu024584.1
- Oeu045873.1
- Oeu045874.1
